L-valine biosynthesis in Wolfiporia cocos MD-104 SS10

Class: Amino-acid biosynthesis. Proteins placed by automatic annotation (unreviewed entries).

Sub-pathway: L-valine from pyruvate
Step 1 of 4: acetolactate synthase (EC 2.2.1.6). Genes: WOLCODRAFT_22965 (A0A2H3JPJ3)
  2 pyruvate + H(+) = (2S)-2-acetolactate + CO2 [RHEA:25249]
Step 2 of 4: ketol-acid reductoisomerase (NADP(+)) (EC 1.1.1.86); ketol-acid reductoisomerase [NAD(P)(+)] (EC 1.1.1.383). Genes: WOLCODRAFT_25484 (A0A2H3K0W8)
  (2R)-2,3-dihydroxy-3-methylbutanoate + NADP(+) = (2S)-2-acetolactate + NADPH + H(+) [RHEA:22068]
  (2R,3R)-2,3-dihydroxy-3-methylpentanoate + NADP(+) = (S)-2-ethyl-2-hydroxy-3-oxobutanoate + NADPH + H(+) [RHEA:13493]
Step 3 of 4: dihydroxy-acid dehydratase (EC 4.2.1.9). Genes: WOLCODRAFT_25914 (A0A2H3JNG5), WOLCODRAFT_23806 (A0A2H3JV81)
  (2R)-2,3-dihydroxy-3-methylbutanoate = 3-methyl-2-oxobutanoate + H2O [RHEA:24809]
  (2R,3R)-2,3-dihydroxy-3-methylpentanoate = (S)-3-methyl-2-oxopentanoate + H2O [RHEA:27694]

Not placed at a step:
Other members. Genes: WOLCODRAFT_22171 (A0A2H3IW88), WOLCODRAFT_144576 (A0A2H3JXD0)
